Propanoate degradation in Xylanimonas protaetiae

Class: Organic acid metabolism. Proteins placed by automatic annotation (unreviewed entries).

Member: aconitate hydratase (EC 4.2.1.3). Genes: ET471_15340 (A0A4P6F8L7)
  citrate = D-threo-isocitrate [RHEA:10336]
Member: methylisocitrate lyase (EC 4.1.3.30). Genes: prpB (ET471_01240, A0A4P6EZF8)
  (2S,3R)-3-hydroxybutane-1,2,3-tricarboxylate = pyruvate + succinate [RHEA:16809]
Member: 3-isopropylmalate dehydratase (EC 4.2.1.33). Genes: leuC (ET471_00195, A0A4V0YFR8)
  (2R,3S)-3-isopropylmalate = (2S)-2-isopropylmalate [RHEA:32287]
